MapMan bin: Protein homeostasis > autophagy > phagophore expansion > ATG8-phosphatidylethanolamine conjugation system > ubiquitin-fold protein (ATG8)
Species: Capsicum annuum
Database: MapMan bin assignment (PLAZA 5.0)
Identifier: 19.3.3.4.1
Parent bin: Protein homeostasis > autophagy > phagophore expansion > ATG8-phosphatidylethanolamine conjugation system

Genes assigned to this bin (6):
- CAN.G1218.12
- CAN.G337.142
- CAN.G404.61
- CAN.G100.28
- CAN.G569.4
- CAN.G1227.12
